PpGpp biosynthesis in Geomicrobium halophilum

Class: Purine metabolism. Proteins placed by automatic annotation (unreviewed entries).

Sub-pathway: ppGpp from GTP
Step 1 of 2: GTP diphosphokinase (EC 2.7.6.5). Genes: HNR44_001448 (A0A841PL72)
  GTP + ATP = guanosine 3'-diphosphate 5'-triphosphate + AMP [RHEA:22088]

Not placed at a step:
Other members. Genes: HNR44_000435 (A0A841PMN8)
